CMP-3-deoxy-D-manno-octulosonate biosynthesis in Chitinophaga varians

Class: Nucleotide-sugar biosynthesis. Proteins placed by automatic annotation (unreviewed entries).

Sub-pathway: CMP-3-deoxy-D-manno-octulosonate from 3-deoxy-D-manno-octulosonate and CTP
Step 1 of 1: 3-deoxy-manno-octulosonate cytidylyltransferase (EC 2.7.7.38). Genes: kdsB (HGH92_11835, A0A847RPM3)
  3-deoxy-alpha-D-manno-oct-2-ulosonate + CTP = CMP-3-deoxy-beta-D-manno-octulosonate + diphosphate [RHEA:23448]
